Thiamine metabolism in Tetrahymena thermophila (strain SB210)
Subsystem of Path2Models BMID000000141145, a genome-scale metabolic model of Tetrahymena thermophila (strain SB210). It holds 4 reactions and 4 genes.
The model assigns no subsystems; reactions are grouped by the KEGG pathway of their KEGG reaction, so a group may be only a fragment of its pathway. Arrows are two-way because the pipeline did not curate directions.

reaction | equation | compartment | EC | gene rule | PMID
ATP:thiamine-diphosphate phosphotransferase | Thiamin triphosphate + ADP <-> ATP + Thiamine diphosphate | intracellular | 2.7.4.15, 2.7.6.2 | TTHERM_00391440 | -
ATP:thiamine diphosphotransferase | H(+) + AMP + Thiamine diphosphate <-> ATP + Thiamine | intracellular | 2.7.6.2 | TTHERM_00391440 | -
Thiamin-triphosphate phosphohydrolase | Thiamin triphosphate + H2O <-> H(+) + Thiamine diphosphate + phosphate | intracellular | 3.6.1.28 | TTHERM_00391440 | -
L-cysteine:[ThiI] sulfurtransferase | L-cysteine zwitterion + [Enzyme]-cysteine <-> L-alanine zwitterion + [Enzyme]-S-sulfanylcysteine | intracellular | 2.8.1.7 | TTHERM_00085100 or TTHERM_00418550 or TTHERM_01169360 | -

Genes: TTHERM_00391440, TTHERM_00085100, TTHERM_00418550, TTHERM_01169360